722731.3 (emmamglass/ProbioticsAndWomensHealth): Cysteine and methionine metabolism
Organism: Mycobacterium shigaense
30 reactions and 35 genes.
The model file names no subsystems; reactions are grouped by the subsystem or pathway that their identifiers have in BiGG, VMH, KEGG or MetaCyc, so a group may be only a fragment of its pathway.
The model names genes by KEGG entries, such as gob:Gobs_1776. These are probably homologs, not this organism's own genes.

1. 3-Mercaptopyruvate:cyanide sulfurtransferase (rxn02229_c), EC 2.8.1.2
   Mercaptopyruvate + Sulfite ⇌ Pyruvate + H2S2O3  (cytosol)
   Genes: gob:Gobs_1776 or mshg:MSG_04369 or rop:ROP_30000 or mshg:MSG_03223 or bri:FDF13_08965 or mshg:MSG_01152

2. L-Cystine L-Cysteine-Lyase (Deaminating) (rxn01735_c), EC 4.4.1.1, 4.4.1.8
   L-Cystine + H2O ⇌ Thiocysteine + NH3 + Pyruvate  (cytosol)
   Genes: fpe:Ferpe_0257 or mshg:MSG_01557 or mshg:MSG_03234

3. Serine Acetyltransferase (rxn27109_c), EC 2.3.1.30
   Acetyl-CoA + L-Serine ⇌ O-Acetyl-L-serine + CoA  (cytosol)
   Genes: mpl:Mpal_1220 or mshg:MSG_03337

4. Cysteine Synthase (rxn32343_c), EC 2.5.1.47, 2.5.1.65
   H2S + O-Acetyl-L-serine → Acetate + L-Cysteine  (cytosol)
   Genes: mshg:MSG_03336 or pfla:Pflav_073950 or mshg:MSG_04673

5. L-Cysteine Hydrogen-Sulfide-Lyase (Deaminating; Pyruvate-Forming) (rxn33352_c), EC 4.1.99.1, 4.4.1.1, 4.4.1.28
   H2O + L-Cysteine → H2S + NH3 + Pyruvate + H+  (cytosol)
   Genes: fpe:Ferpe_0257 or mshg:MSG_01557 or mshg:MSG_03234

6. O-Acetyl-L-Homoserine:Hydrogen Sulfide S-(3-Amino-3-Carboxypropyl)Transferase (rxn35281_c), EC 2.5.1.49, 4.2.99.10
   H2S + O-Acetyl-L-homoserine → Acetate + Homocysteine  (cytosol)
   Genes: mshg:MSG_01090

7. 5-Methyltetrahydropteroyltriglutamate---Homocysteine S-Methyltransferase (rxn35284_c), EC 2.1.1.14
   Homocysteine + 5-Methyltetrahydropteroyltri-L-glutamate → Tetrahydropteroyltri-L-glutamate + L-Methionine  (cytosol)
   Genes: mshg:MSG_03877

8. Methionine Adenosyltransferase (rxn28979_c), EC 2.5.1.6
   L-Methionine + H2O + ATP → Phosphate + PPi + S-Adenosyl-L-methionine + H+  (cytosol)
   Genes: mshg:MSG_02074

9. DNA (cytosine-5-)-methyltransferase (rxn35283_c), EC 2.1.1.37
   DNA cytosine + S-Adenosyl-L-methionine ⇌ DNA 5-methylcytosine + S-Adenosyl-homocysteine + H+  (cytosol)
   Genes: ank:AnaeK_3948

10. S-Adenosyl-L-homocysteine homocysteinylribohydrolase (rxn00143_c), EC 3.2.2.9
   H2O + S-Adenosyl-homocysteine ⇌ S-Ribosylhomocysteine + Adenine  (cytosol)
   Genes: mfj:MFLOJ_33110 or ncb:C0V82_12060

11. 5'-methylthioadenosine nucleosidase (rxn30734_c), EC 3.2.2.16, 3.2.2.9
   H2O + 5-Methylthioadenosine ⇌ 5-Methylthio-D-ribose + Adenine  (cytosol)
   Genes: mfj:MFLOJ_33110 or ncb:C0V82_12060

12. S-Methyl-5'-Thioadenosine:Phosphate S-Methyl-5-Thio-Alpha-D-Ribosyl-Transferase (rxn01022_c), EC 2.4.2.28
   methylthioribose-1-phosphate + Adenine → Phosphate + 5-Methylthioadenosine  (cytosol)
   Genes: mshg:MSG_00759 or tmr:Tmar_1098

13. Putrescine Aminopropyltransferase (rxn28988_c), EC 2.5.1.16
   Putrescine + S-Adenosylmethioninamine ⇌ 5-Methylthioadenosine + Spermidine + H+  (cytosol)
   Genes: mshg:MSG_01945

14. S-Adenosylmethioninamine:Spermidine 3-Aminopropyltransferase (rxn34576_c), EC 2.5.1.16, 2.5.1.22
   Spermine + H+ + 5-Methylthioadenosine ⇌ Spermidine + S-Adenosylmethioninamine  (cytosol)
   Genes: mshg:MSG_01945

15. ADENOSYLHOMOCYSTEINASE-RXN (rxn33400_c), EC 3.3.1.1
   H2O + S-Adenosyl-homocysteine ⇌ Homocysteine + Adenosine  (cytosol)
   Genes: mshg:MSG_01194 or osp:Odosp_1429

16. 5-Methyltetrahydrofolate:L-homocysteine S-methyltransferase (rxn35345_c), EC 2.1.1.13
   Homocysteine + 5-Methyltetrahydrofolate ⇌ L-Methionine + Tetrahydrofolate  (cytosol)
   Genes: daa:AKL17_2636 or mshg:MSG_03001

17. O-Acetyl-L-Homoserine Succinate-Lyase (Adding Cysteine) (rxn33298_c), EC 2.5.1.48
   L-Cysteine + O-Acetyl-L-homoserine → Acetate + H+ + Cystathionine  (cytosol)
   Genes: mshg:MSG_03946

18. O-Succinylhomoserine (Thiol)-Lyase (rxn28045_c), EC 2.5.1.48, 4.2.99.9
   L-Cysteine + O-Succinyl-L-homoserine → Succinate + H+ + (2R)-2-azaniumyl-4-{[(2R)-2-azaniumyl-2-carboxylatoethyl]sulfanyl}butanoate  (cytosol)
   Genes: mshg:MSG_03946

19. Beta-cystathionase (rxn30634_c), EC 4.4.1.8
   (2R)-2-azaniumyl-4-{[(2R)-2-azaniumyl-2-carboxylatoethyl]sulfanyl}butanoate + H2O → NH3 + Pyruvate + Homocysteine  (cytosol)
   Genes: fpe:Ferpe_0257 or mshg:MSG_03234

20. CGT (rxn34671_c), EC 2.6.1.1, 2.6.1.3
   L-Glutamate + Mercaptopyruvate ⇌ 2-Oxoglutarate + L-Cysteine  (cytosol)
   Genes: thep:DYI95_001560

21. L-Cysteate:2-oxoglutarate aminotransferase (rxn33740_c), EC 2.6.1.1
   2-Oxoglutarate + L-Cysteate ⇌ L-Glutamate + 3-Sulfopyruvate  (cytosol)
   Genes: thep:DYI95_001560

22. 3-Sulfino-L-Alanine:2-Oxoglutarate Aminotransferase (rxn33295_c), EC 2.6.1.1
   2-Oxoglutarate + 3-Sulfinoalanine ⇌ 3-Sulfinopyruvate + L-Glutamate  (cytosol)
   Genes: thep:DYI95_001560

23. (R)-2-hydroxyacid:NAD+ oxidoreductase (rxn04934_c), EC 1.1.1.272, 1.1.1.337
   (2R)-3-Sulfolactate + NAD ⇌ 3-Sulfopyruvate + NADH + H+  (cytosol)
   Genes: mshg:MSG_03761

24. Cysteine Dioxygenase (rxn34672_c), EC 1.13.11.20
   O2 + L-Cysteine ⇌ H+ + 3-Sulfinoalanine  (cytosol)
   Genes: msd:MYSTI_00948

25. Homoserine O-Succinyltransferase (rxn33981_c), EC 2.3.1.46
   Succinyl-CoA + L-Homoserine → O-Succinyl-L-homoserine + CoA  (cytosol)
   Genes: mshg:MSG_01089

26. METBALT-RXN (rxn27994_c), EC 2.5.1.48, 4.3.1.-
   H2O + O-Succinyl-L-homoserine → NH3 + Succinate + H+ + 2-Oxobutyrate  (cytosol)
   Genes: mshg:MSG_03946

27. Acetyl-CoA:L-homoserine O-acetyltransferase (rxn01303_c), EC 2.3.1.31
   Acetyl-CoA + L-Homoserine → O-Acetyl-L-homoserine + CoA  (cytosol)
   Genes: mshg:MSG_01089

28. 5-Methylthio-5-deoxy-D-ribose-1-phosphate ketol-isomerase (rxn03057_c), EC 5.3.1.23
   methylthioribose-1-phosphate ⇌ methylthioribulose-1-phosphate  (cytosol)
   Genes: mshg:MSG_03341

29. 5-(Methylthio)-2,3-Dioxopentyl-Phosphate Phosphohydrolase (Isomerizing) (rxn05107_c), EC 3.1.3.77
   2,3-diketo5-methylthio-1-phosphopentane + H2O → Phosphate + 1,2-dihydroxy-3-keto-5-methylthiopentene  (cytosol)
   Genes: mshg:MSG_03339

30. 1,2-Dihydroxy-5-(Methylthio)Pent-1-En-3-One:Oxygen Oxidoreductase (rxn32462_c), EC 1.13.11.54
   1,2-dihydroxy-3-keto-5-methylthiopentene + O2 → 4-methylthio 2-oxobutyrate + Formate + 2 H+  (cytosol)
   Genes: mshg:MSG_03340